Organism: Azospirillum ramasamyi. Proteins placed by automatic annotation (unreviewed entries).

Sub-pathway: UDP from UMP (UMPK route)
Step 1 of 1: UMP kinase (EC 2.7.4.22). Genes: pyrH (DM194_03945, A0A2U9S785)
  UMP + ATP = UDP + ADP [RHEA:24400]

Sub-pathway: CTP from UDP
Step 2 of 2: CTP synthase (glutamine hydrolyzing) (EC 6.3.4.2). Genes: pyrG (DM194_05175, A0A2U9S494)
  UTP + L-glutamine + ATP + H2O = CTP + L-glutamate + ADP + phosphate + 2 H(+) [RHEA:26426]
  UTP + NH4(+) + ATP = CTP + ADP + phosphate + 2 H(+) [RHEA:16597]
  L-glutamine + H2O = L-glutamate + NH4(+) [RHEA:15889]

Pathway: CTP biosynthesis via de novo pathway (pyrimidine metabolism) in Azospirillum ramasamyi.
